Glutathione metabolism in Pseudomonas abyssi

Class: Sulfur metabolism. Proteins placed by automatic annotation (unreviewed entries).

Member: gamma-glutamyltransferase (EC 2.3.2.2); glutathione gamma-glutamate hydrolase (EC 3.4.19.13). Genes: ggt (CNQ84_19030, A0A2A3MD55), ASB58_17615 (A0A395QZH4)
  an N-terminal (5-L-glutamyl)-[peptide] + an alpha-amino acid = 5-L-glutamyl amino acid + an N-terminal L-alpha-aminoacyl-[peptide] [RHEA:23904]
  glutathione + H2O = L-cysteinylglycine + L-glutamate [RHEA:28807]
  an S-substituted glutathione + H2O = an S-substituted L-cysteinylglycine + L-glutamate [RHEA:59468]
